Organism: Daphnia magna. Proteins placed by automatic annotation (unreviewed entries).

Sub-pathway: UDP-alpha-D-glucuronate from UDP-alpha-D-glucose
Step 1 of 1: UDP-glucose 6-dehydrogenase (EC 1.1.1.22). Genes: EOG090X03RJ (A0A0P5T2D3), APZ42_011383 (A0A162SN22)
  UDP-alpha-D-glucose + 2 NAD(+) + H2O = UDP-alpha-D-glucuronate + 2 NADH + 3 H(+) [RHEA:23596]

Pathway: UDP-alpha-D-glucuronate biosynthesis (nucleotide-sugar biosynthesis) in Daphnia magna.
